5,6,7,8-tetrahydromethanopterin biosynthesis in Haloferax mucosum ATCC BAA-1512

Class: Cofactor biosynthesis. Proteins placed by automatic annotation (unreviewed entries).

Member: GTP cyclohydrolase IV (EC 3.5.4.39). Genes: mptA (C440_03733, M0IN03)
  GTP + H2O = 7,8-dihydroneopterin 2',3'-cyclic phosphate + formate + diphosphate + H(+) [RHEA:25860]
Member: beta-ribofuranosylphenol 5'-phosphate synthase (EC 2.4.2.54). Genes: C440_10603 (M0IF50)
  5-phospho-alpha-D-ribose 1-diphosphate + 4-hydroxybenzoate + H(+) = 4-(beta-D-ribofuranosyl)phenol 5'-phosphate + CO2 + diphosphate [RHEA:48556]
